Target: ACTL7A
Organism: Homo sapiens
Evidence: text mining, prediction, high-throughput screens or automatic expansion of pathway diagrams; not curated as such by hand
Identifier: Q9Y615
Protein name: Actin-like protein 7A

Text-mined or predicted regulation:
- Transcription factors without a cited paper, each regulates transcription of ACTL7A: CEBPA, CTCF, TP53 [PAZAR, DoRothEA confidence D]